# FN1
Organism: Canis lupus familiaris
Protein name: Fibronectin (Fragment)

Receptors in cell-cell communication lists:
- CD248: listed by ConnectomeDB2025; inferred from the human pair; PMID 17986615
- CD44 (CD44 antigen (Fragment)): listed by ConnectomeDB2025; inferred from the human pair; PMID 1730778
- COL13A1: listed by ConnectomeDB2025; inferred from the human pair; PMID 11956183
- DPP4: listed by ConnectomeDB2025; inferred from the human pair; PMID 12716896
- FLRT2: listed by ConnectomeDB2025; inferred from the human pair; PMID 24585683
- ITGA2: listed by ConnectomeDB2025; inferred from the human pair; PMID 7688313
- ITGA2B: listed by ConnectomeDB2025; inferred from the human pair; PMID 15031111, 26631735, 8663002
- ITGA3: listed by ConnectomeDB2025; inferred from the human pair; PMID 26318455
- ITGA4: listed by ConnectomeDB2025; inferred from the human pair; PMID 9117345
- ITGA5: listed by ConnectomeDB2025; inferred from the human pair; PMID 36812915, 9211865
- ITGA8: listed by ConnectomeDB2025; inferred from the human pair; PMID 7559467, 7626807
- ITGA9: listed by ConnectomeDB2025; inferred from the human pair; PMID 11839764
- ITGAV: listed by ConnectomeDB2025; inferred from the human pair; PMID 15031111, 1693626, 18599809, 33141174
- ITGB1: listed by ConnectomeDB2025; inferred from the human pair; PMID 18599809, 26318455, 33962943, 36812915
- ITGB3: listed by ConnectomeDB2025; inferred from the human pair; PMID 15031111, 26631735, 28092265
- ITGB6: listed by ConnectomeDB2025; inferred from the human pair; PMID 1532572
- ITGB7: listed by ConnectomeDB2025; inferred from the human pair; PMID 1372909
- ITGB8: listed by ConnectomeDB2025; inferred from the human pair; PMID 7542940
- MAG: listed by ConnectomeDB2025; inferred from the human pair; PMID 11423128
- SDC2: listed by ConnectomeDB2025; inferred from the human pair; PMID 10772816
- SDC4: listed by ConnectomeDB2025; inferred from the human pair; PMID 11731446
- TSHR (Thyrotropin receptor): listed by ConnectomeDB2025; inferred from the human pair; PMID 11981027